AGORA2 Anaerostipes hadrus ERR1022423: Tryptophan metabolism
Organism: Anaerostipes hadrus ERR1022423
10 reactions and 9 genes.

1. Acetyl Coenzyme A C-Acetyltransferase, EC 2.3.1.9
   2 Acetyl-CoA ⇌ Acetoacetyl-CoA + CoA  (cytosol)
   Genes: ERR1022423.contigs.RAST.CDS.1454 or ERR1022423.contigs.RAST.CDS.1454

2. anthranilate synthase, EC 4.1.3.27
   chorismate + L-glutamine → anthranilate + L-glutamate + H+ + Pyruvate  (cytosol)
   Genes: unknown gene and ERR1022423.contigs.RAST.CDS.1539

3. anthranilate phosphoribosyltransferase, EC 2.4.2.18
   anthranilate + 5-Phospho-alpha-D-ribose 1-diphosphate → Diphosphate + N-(5-Phospho-D-ribosyl)anthranilate  (cytosol)
   Genes: ERR1022423.contigs.RAST.CDS.1540

4. phosphoribosylanthranilate isomerase, EC 5.3.1.24
   N-(5-Phospho-D-ribosyl)anthranilate ⇌ 1-(2-Carboxyphenylamino)-1-deoxy-D-ribulose 5-phosphate  (cytosol)
   Genes: ERR1022423.contigs.RAST.CDS.1542 or ERR1022423.contigs.RAST.CDS.1938

5. indole-3-glycerol-phosphate synthase, EC 4.1.1.48
   1-(2-Carboxyphenylamino)-1-deoxy-D-ribulose 5-phosphate + H+ → C-(3-Indolyl)-glycerol 3-phosphate + CO2 + H2O  (cytosol)
   Genes: ERR1022423.contigs.RAST.CDS.1541

6. tryptophan synthase (indoleglycerol phosphate), EC 4.2.1.20
   C-(3-Indolyl)-glycerol 3-phosphate + L-serine → Glyceraldehyde 3-phosphate + H2O + L-tryptophan  (cytosol)
   Genes: (ERR1022423.contigs.RAST.CDS.2838 or ERR1022423.contigs.RAST.CDS.1543) and ERR1022423.contigs.RAST.CDS.1544

7. (1S,2R)-1-C-(indol-3-yl)glycerol 3-phosphate, EC 4.2.1.20
   C-(3-Indolyl)-glycerol 3-phosphate ⇌ Glyceraldehyde 3-phosphate + Indole  (cytosol)
   Genes: (ERR1022423.contigs.RAST.CDS.2838 or ERR1022423.contigs.RAST.CDS.1543) and ERR1022423.contigs.RAST.CDS.1544

8. Tryptophanase (L-tryptophan), EC 4.1.99.1
   H2O + L-tryptophan ⇌ Indole + Ammonium + Pyruvate  (cytosol)

9. tryptophan synthase (indole), EC 4.2.1.122, 4.2.1.20
   Indole + L-serine → H2O + L-tryptophan  (cytosol)
   Genes: ERR1022423.contigs.RAST.CDS.1544 and (ERR1022423.contigs.RAST.CDS.1543 or ERR1022423.contigs.RAST.CDS.2838)

10. anthranilate synthase 2, EC 4.1.3.27
   chorismate + Ammonium → anthranilate + H2O + H+ + Pyruvate  (cytosol)
   Genes: unknown gene and ERR1022423.contigs.RAST.CDS.1539

Genes: ERR1022423.contigs.RAST.CDS.1454, ERR1022423.contigs.RAST.CDS.1540, ERR1022423.contigs.RAST.CDS.1539, ERR1022423.contigs.RAST.CDS.1541, ERR1022423.contigs.RAST.CDS.1542, ERR1022423.contigs.RAST.CDS.1938, ERR1022423.contigs.RAST.CDS.2838, ERR1022423.contigs.RAST.CDS.1543, ERR1022423.contigs.RAST.CDS.1544